Organism: Citrus clementina
Source: MapMan bin assignment (PLAZA 5.0)

Genes assigned to this bin (2):
- LOC18032134 (protein TIFY 4B)
- LOC18047873 (protein TIFY 4B)

MapMan bin: RNA biosynthesis > transcriptional regulation > transcriptional repression > PPD-KIX repressor complex > component PEAPOD
Identifier: 15.5.51.7.1
Parent bin: RNA biosynthesis > transcriptional regulation > transcriptional repression > PPD-KIX repressor complex
